Sesquiterpenoid and triterpenoid biosynthesis in Toxoplasma gondii ME49
Subsystem of Path2Models BMID000000140399, a genome-scale metabolic model of Toxoplasma gondii ME49. It holds 2 reactions and 1 gene.
The model assigns no subsystems; reactions are grouped by the KEGG pathway of their KEGG reaction, so a group may be only a fragment of its pathway. Arrows are two-way because the pipeline did not curate directions.

1. (-)-vetispiradiene,NADPH:oxygen 2alpha-oxidoreductase, EC 1.14.13.121
   H2O + solavetivol + NADP(+) ⇌ H(+) + premnaspirodiene + dioxygen + NADPH  (intracellular)

2. trans,trans-farnesyl-diphosphate diphosphate-lyase (cyclizing, vetispiradiene-forming), EC 4.2.3.21
   Farnesyl diphosphate ⇌ diphosphate(3-) + premnaspirodiene  (intracellular)
   Genes: MetaCyc_541_M02512_MONOMER